A KEGG organism pathway
Organism: Methylocystis sp. MJC1 (Prokaryotes > Bacteria > Alphaproteobacteria > Methylocystis)
Genes are placed on KEGG's reference pathway by orthology. The organism may not use every step.
Only part of this genome's gene assignments is listed here.

## Reactions
Malonyl-CoA + Acyl-carrier protein => Malonyl-[acyl-carrier protein]. Malonyl-CoA + Acyl-carrier protein <=> CoA + Malonyl-[acyl-carrier protein] (R01626, EC 2.3.1.39). Catalysed by [acyl-carrier-protein] S-malonyltransferase: fabD (OGR47_18795).

The pathway described above: Mycolic acid biosynthesis - Methylocystis sp. MJC1
KEGG pathway memc00074
Class: Metabolism > Lipid metabolism
